# Dsg2
Organism: Mus musculus (translated from human by orthology)
Identifier: O55111
Protein name: Desmoglein-2

Regulation collected from pathway and interaction resources:
Dsc2 (Desmocollin-2) acts on Dsg2 [CellChatDB, CellPhoneDB, CellTalkDB, HINT, HPRD, ICELLNET, KEGG, LRdb, connectomeDB2020; PMID 27298358, 11853539, 21220045, 33067392]
Dsc1 (Desmocollin-1) acts on Dsg2 [CellChatDB, CellPhoneDB, CellTalkDB, HPRD, ICELLNET, LRdb, connectomeDB2020; PMID 27298358, 9214392]
Dsc3 (Desmocollin-3) acts on Dsg2 [CellChatDB, CellPhoneDB, CellTalkDB, ICELLNET, KEGG, LRdb, connectomeDB2020; PMID 27298358]
Myc (Myc proto-oncogene protein) activates Dsg2 [SPIKE; PMID 17093053]
Binding partners, no direction known: Jup [BioGRID, HINT, HPRD; PMID 10769205, 11710948, 8749329, 17559062]; Pkp3 [HPRD, Lit-BM-17; PMID 12707304]